Polypeptide chain elongation in Paenochrobactrum gallinarii

Class: Protein biosynthesis. Proteins placed by automatic annotation (unreviewed entries).

Other members. Genes: efp (FHS77_001831, A0A841LWN1)
